One subsystem of EMBL GEMs Pseudaminobacter salicylatoxidans KCT001, a genome-scale metabolic model of Pseudaminobacter salicylatoxidans KCT001: 50 reactions and 76 genes.
The model file names no subsystems; reactions are grouped by the subsystem or pathway that their identifiers have in BiGG, VMH, KEGG or MetaCyc, so a group may be only a fragment of its pathway.

- 3'-AMP [extracellular space] + H+ [extracellular space] <=> H+ [cytosol] + 3'-AMP [cytosol]. 3  AMP transport inout via proton symport, no gene assigned.
- 3'-cmp [extracellular space] + H+ [extracellular space] <=> H+ [cytosol] + 3'-cmp [cytosol]. 3  CMP transport in via proton symport, no gene assigned.
- 3'-GMP [extracellular space] + H+ [extracellular space] <=> H+ [cytosol] + 3'-GMP [cytosol]. Guanosine 3  phsophate transport inout via proton symport, no gene assigned.
- 3'-UMP [extracellular space] + H+ [extracellular space] <=> H+ [cytosol] + 3'-UMP [cytosol]. 3  UMP transport in via proton symport, no gene assigned.
- ATP [cytosol] + H2O [cytosol] + L-Alanine [extracellular space] => ADP [cytosol] + L-Alanine [cytosol] + H+ [cytosol] + Phosphate [cytosol]. L-alanine transport via ABC system, encoded by (WP_019170987.1 and WP_019172380.1 and WP_019172382.1 and WP_019173756.1 and WP_051131396.1) or (WP_019172293.1 and WP_019172417.1 and WP_019173248.1 and WP_019173250.1 and WP_019173755.1).
- L-Asparagine [extracellular space] + H+ [extracellular space] <=> L-Asparagine [cytosol] + H+ [cytosol]. L asparagine reversible transport via proton symport, no gene assigned.
- Cadmium [cytosol] + H+ [extracellular space] + Potassium [extracellular space] => H+ [cytosol] + Potassium [cytosol] + Cadmium [extracellular space]. Cadminum transport out via antiport, encoded by WP_019170517.1.
- ATP [cytosol] + H2O [cytosol] + Choline sulfate [extracellular space] => ADP [cytosol] + H+ [cytosol] + Phosphate [cytosol] + Choline sulfate [cytosol]. Choline sulfate transport in via ABC system, no gene assigned.
- Citrate [extracellular space] + H+ [extracellular space] + Nickel [extracellular space] => Citrate [cytosol] + H+ [cytosol] + Nickel [cytosol]. Citrate transport in via Ni complex, no gene assigned.
- H+ [extracellular space] + Chromate [cytosol] => H+ [cytosol] + Chromate [extracellular space]. Chromate transport out via proton antiport, encoded by WP_019170119.1.
- ATP [cytosol] + Cu2+ [cytosol] + H2O [cytosol] => ADP [cytosol] + H+ [cytosol] + Phosphate [cytosol] + Cu2+ [extracellular space]. Copper export via ATPase (EC 3.6.3.4), encoded by WP_026060716.1.
- ATP [cytosol] + H2O [cytosol] + Cys-Gly [extracellular space] => ADP [cytosol] + Cys-Gly [cytosol] + H+ [cytosol] + Phosphate [cytosol]. Dipeptide transport via ABC system  cgly, encoded by WP_019171440.1 and WP_019171619.1 and WP_019172650.1 and WP_019173275.1.
- 1-deoxy-D-xylulose [extracellular space] <=> 1-deoxy-D-xylulose [periplasm]. 1-deoxy-d-xyluose transport, no gene assigned.
- ATP [cytosol] + H2O [cytosol] + Fe2+ [extracellular space] => ADP [cytosol] + Fe2+ [cytosol] + H+ [cytosol] + Phosphate [cytosol]. Iron (II) transport via ABC system, encoded by WP_026060204.1 and WP_051131283.1.
- ATP [cytosol] + H2O [cytosol] + Fe3+ [extracellular space] => ADP [cytosol] + Fe3+ [cytosol] + H+ [cytosol] + Phosphate [cytosol]. Iron (III) transport via ABC system (EC 3.6.3.30), encoded by WP_026060204.1 and WP_051131283.1.
- Phosphoenolpyruvate [cytosol] + D-Fructose [extracellular space] => D-Fructose 1-phosphate [cytosol] + Pyruvate [cytosol]. D-fructose transport via PEP:Pyr PTS, encoded by WP_019172810.1 or (WP_019170923.1 and WP_019172810.1 and WP_026060750.1).
- D-Galactonate [extracellular space] + H+ [extracellular space] <=> D-Galactonate [cytosol] + H+ [cytosol]. D-galactonate transport via proton symport, reversible, no gene assigned.
- H+ [extracellular space] + D Galactarate [extracellular space] => H+ [cytosol] + D Galactarate [cytosol]. Galactarate transport in via proton symport, no gene assigned.
- ATP [cytosol] + H2O [cytosol] + D-Glucose [extracellular space] => ADP [cytosol] + D-Glucose [cytosol] + H+ [cytosol] + Phosphate [cytosol]. D-glucose transport via ABC system (EC 3.6.3.17), encoded by WP_019171081.1 and WP_019172539.1 and WP_019173484.1.
- D-Gluconate [extracellular space] + H+ [extracellular space] <=> D-Gluconate [cytosol] + H+ [cytosol]. D-gluconate transport via proton symport, reversible, no gene assigned.
- ATP [cytosol] + H2O [cytosol] + L-Glutamine [extracellular space] => ADP [cytosol] + L-Glutamine [cytosol] + H+ [cytosol] + Phosphate [cytosol]. L-glutamine transport via ABC system (EC 3.6.3.21), encoded by (WP_019170232.1 and WP_019170356.1 and WP_019170843.1) or (WP_019170275.1 and WP_019170355.1 and WP_026059987.1).
- ATP [cytosol] + H2O [cytosol] + L-Glutamate [extracellular space] => ADP [cytosol] + L-Glutamate [cytosol] + H+ [cytosol] + Phosphate [cytosol]. L-glutamate transport via ABC system (EC 3.6.3.21), encoded by WP_019170842.1 and WP_026059987.1.
- ATP [cytosol] + H2O [cytosol] + Glycine [periplasm] => ADP [cytosol] + Glycine [cytosol] + H+ [cytosol] + Phosphate [cytosol]. Glycine transport via ABC system, encoded by WP_019170503.1 and WP_019170504.1 and WP_019170505.1 and WP_040692334.1.
- ATP [cytosol] + H2O [cytosol] + Glycine betaine [extracellular space] => ADP [cytosol] + Glycine betaine [cytosol] + H+ [cytosol] + Phosphate [cytosol]. Glycine betaine transport via ABC system, encoded by WP_019172511.1 and WP_019173769.1 and WP_019173770.1.
- Glycine betaine [extracellular space] + H+ [extracellular space] <=> Glycine betaine [cytosol] + H+ [cytosol]. Glycine betaine transport via proton symport, reversible, no gene assigned.
- ATP [cytosol] + H2O [cytosol] + Glycerol 3-phosphate [extracellular space] => ADP [cytosol] + Glycerol 3-phosphate [cytosol] + H+ [cytosol] + Phosphate [cytosol]. Sn-Glycerol 3-phosphate transport via ABC system (EC 3.6.3.20), encoded by WP_019172096.1 and WP_019172235.1 and WP_019172236.1 and WP_019172237.1.
- H+ [periplasm] + Hexadecanoate (n-C16:0) [periplasm] => H+ [cytosol] + Hexadecanoate (n-C16:0) [cytosol]. Hexadecanoate transport via proton symport, encoded by WP_083867669.1.
- ATP [cytosol] + H2O [cytosol] + Hexanesulfonate [extracellular space] => ADP [cytosol] + H+ [cytosol] + Phosphate [cytosol] + Hexanesulfonate [cytosol]. Hexanesulfonate transport via ABC system, no gene assigned.
- ATP [cytosol] + H2O [cytosol] + L-Histidine [extracellular space] => ADP [cytosol] + H+ [cytosol] + L-Histidine [cytosol] + Phosphate [cytosol]. L-histidine transport via ABC system (EC 3.6.3.21), encoded by WP_019172725.1 and WP_019172726.1 and WP_019172727.1 and WP_019173707.1.
- ATP [cytosol] + H2O [cytosol] + L-Isoleucine [extracellular space] => ADP [cytosol] + H+ [cytosol] + L-Isoleucine [cytosol] + Phosphate [cytosol]. L-isoleucine transport via ABC system, encoded by (WP_019170987.1 and WP_019172380.1 and WP_019172382.1 and WP_019173756.1 and WP_051131396.1) or (WP_019172293.1 and WP_019172417.1 and WP_019173248.1 and WP_019173250.1 and WP_019173755.1).
- ATP [cytosol] + H2O [cytosol] + L-Leucine [extracellular space] => ADP [cytosol] + H+ [cytosol] + L-Leucine [cytosol] + Phosphate [cytosol]. L-leucine transport via ABC system, encoded by (WP_019170987.1 and WP_019172380.1 and WP_019172382.1 and WP_019173756.1 and WP_051131396.1) or (WP_019172293.1 and WP_019172417.1 and WP_019173248.1 and WP_019173250.1 and WP_019173755.1).
- L-Lysine [cytosol] + H+ [extracellular space] => H+ [cytosol] + L-Lysine [extracellular space]. L lysine transport out via proton antiport reversible, encoded by WP_019170855.1.
- ATP [cytosol] + H2O [cytosol] + Maltose [extracellular space] => ADP [cytosol] + H+ [cytosol] + Maltose [cytosol] + Phosphate [cytosol]. Maltose transport via ABC system (EC 3.6.3.19), encoded by WP_019171081.1 and WP_019172539.1 and WP_019173484.1.
- ATP [cytosol] + H2O [cytosol] + Maltoheptaose [extracellular space] => ADP [cytosol] + H+ [cytosol] + Maltoheptaose [cytosol] + Phosphate [cytosol]. MALTHPabc, encoded by WP_019171081.1 and WP_019172539.1 and WP_019173484.1.
- ATP [cytosol] + H2O [cytosol] + L-Methionine [extracellular space] => ADP [cytosol] + H+ [cytosol] + L-Methionine [cytosol] + Phosphate [cytosol]. L-methionine transport via ABC system, encoded by WP_019173656.1 and WP_019173657.1 and WP_019173658.1.
- Magnesium [extracellular space] => Magnesium [cytosol]. Magnesium transport in/out via permease (no H+), encoded by WP_083867662.1.
- H+ [extracellular space] + Mn2+ [extracellular space] => H+ [cytosol] + Mn2+ [cytosol]. Manganese transport in via proton symport, encoded by WP_019171383.1.
- ATP [cytosol] + H2O [cytosol] + Phosphate [extracellular space] => ADP [cytosol] + H+ [cytosol] + 2 Phosphate [cytosol]. Phosphate transport via ABC system (EC 3.6.3.27), encoded by WP_019172338.1 or (WP_019172338.1 and WP_019172339.1 and WP_019172340.1 and WP_019172341.1).
- ATP [cytosol] + H2O [cytosol] + L-Proline [extracellular space] => ADP [cytosol] + H+ [cytosol] + Phosphate [cytosol] + L-Proline [cytosol]. L-proline transport via ABC system, encoded by (WP_019172454.1 and WP_019172455.1 and WP_019173771.1) or (WP_019172511.1 and WP_019173769.1 and WP_019173770.1).
- ATP [cytosol] + H2O [cytosol] + Putrescine [extracellular space] => ADP [cytosol] + H+ [cytosol] + Phosphate [cytosol] + Putrescine [cytosol]. Putrescine transport via ABC system (EC 3.6.3.31), encoded by (WP_019171418.1 and WP_019172306.1 and WP_019172425.1 and WP_026060232.1) or (WP_019173034.1 and WP_019173036.1 and WP_019173037.1 and WP_019173038.1).
- Putrescine [cytosol] + Agmatine [periplasm] <=> Agmatine [cytosol] + Putrescine [periplasm]. Agmatine/putrescine antiporter (periplasm), encoded by WP_019171122.1.
- ATP [cytosol] + H2O [cytosol] + D-Ribose [extracellular space] => ADP [cytosol] + H+ [cytosol] + Phosphate [cytosol] + D-Ribose [cytosol]. D-ribose transport via ABC system (EC 3.6.3.17), encoded by WP_019171081.1 and WP_019172539.1 and WP_019173484.1.
- H+ [extracellular space] + Shikimate [extracellular space] <=> H+ [cytosol] + Shikimate [cytosol]. SKMt2, encoded by WP_019171708.1.
- H+ [extracellular space] + Sulfate [extracellular space] => H+ [cytosol] + Sulfate [cytosol]. Sulfate transport in via proton symport, encoded by WP_019171174.1 or WP_019172563.1.
- ATP [cytosol] + H2O [cytosol] + Spermidine [extracellular space] => ADP [cytosol] + H+ [cytosol] + Phosphate [cytosol] + Spermidine [cytosol]. Spermidine transport via ABC system (EC 3.6.3.31), encoded by WP_019171418.1 and WP_019172306.1 and WP_019172425.1 and WP_026060232.1.
- Sulfur [extracellular space] <=> Sulfur [cytosol]. Sulfur diffusion, spontaneous (no gene).
- ATP [cytosol] + H2O [cytosol] + Trehalose [extracellular space] => ADP [cytosol] + H+ [cytosol] + Phosphate [cytosol] + Trehalose [cytosol]. Trehalose  transport via ABC system, encoded by WP_019171081.1 and WP_019172539.1 and WP_019173484.1.
- ATP [cytosol] + H2O [cytosol] + L-Valine [extracellular space] => ADP [cytosol] + H+ [cytosol] + Phosphate [cytosol] + L-Valine [cytosol]. L-valine transport via ABC system, encoded by (WP_019170987.1 and WP_019172380.1 and WP_019172382.1 and WP_019173756.1 and WP_051131396.1) or (WP_019172293.1 and WP_019172417.1 and WP_019173248.1 and WP_019173250.1 and WP_019173755.1).
- ATP [cytosol] + H2O [cytosol] + D-Xylose [extracellular space] => ADP [cytosol] + H+ [cytosol] + Phosphate [cytosol] + D-Xylose [cytosol]. D-xylose transport via ABC system, encoded by (WP_019171081.1 and WP_019172539.1 and WP_019173484.1) or (WP_019171116.1 and WP_019172334.1 and WP_026060427.1).
- Zinc [cytosol] + H+ [extracellular space] + Potassium [extracellular space] => H+ [cytosol] + Potassium [cytosol] + Zinc [extracellular space]. Zinc transport out via antiport, encoded by WP_019170517.1.

Subsystem: Transport